MapMan bin: Redox homeostasis > thiol-based redox regulation > thioredoxin activities > atypical thioredoxin (ACHT)
Species: Cucumis sativus
Database: MapMan bin assignment (MapMan store resource 536)
Identifier: 10.4.3.5
Parent bin: Redox homeostasis > thiol-based redox regulation > thioredoxin activities

Genes assigned to this bin (3):
- csav3_1g005620
- csav3_3g008080
- csav3_3g043360
